# RNA biosynthesis > RNA polymerase II-dependent transcription > transcription co-activation > TFIId complex > component TAF15

Organism: Beta vulgaris subsp. vulgaris
Source: MapMan bin assignment (MapMan store resource 534)

Genes assigned to this bin (2):
- bv_024050_irhr
- bv9_203490_sfsf

Identifier: 15.3.4.2.10
Parent bin: RNA biosynthesis > RNA polymerase II-dependent transcription > transcription co-activation > TFIId complex
